Organism: Allium sativum
Source: MapMan bin assignment (PLAZA 5.0)

Genes assigned to this bin (1):
- Asa6G02167

MapMan bin: Cellular respiration > glycolysis > cytosolic glycolysis > glyceraldehyde 3-phosphate dehydrogenase activities > NADP-dependent glyceraldehyde 3-phosphate dehydrogenase
Identifier: 2.1.1.4.2
Parent bin: Cellular respiration > glycolysis > cytosolic glycolysis > glyceraldehyde 3-phosphate dehydrogenase activities
